Organism: Microbacterium caowuchunii. Proteins placed by automatic annotation (unreviewed entries).

Sub-pathway: isopentenyl diphosphate from 1-deoxy-D-xylulose 5-phosphate
Step 1 of 6: 1-deoxy-D-xylulose-5-phosphate reductoisomerase (EC 1.1.1.267). Genes: dxr (F6B40_15125, A0A5N0T4N4)
  2-C-methyl-D-erythritol 4-phosphate + NADP(+) = 1-deoxy-D-xylulose 5-phosphate + NADPH + H(+) [RHEA:13717]
Step 3 of 6: 4-(cytidine 5'-diphospho)-2-C-methyl-D-erythritol kinase (EC 2.7.1.148). Genes: ispE (F6B40_13645, A0A5N0T8C6)
  4-CDP-2-C-methyl-D-erythritol + ATP = 4-CDP-2-C-methyl-D-erythritol 2-phosphate + ADP + H(+) [RHEA:18437]
Step 4 of 6: 2-C-methyl-D-erythritol 2,4-cyclodiphosphate synthase (EC 4.6.1.12); 2-C-methyl-D-erythritol 4-phosphate cytidylyltransferase (EC 2.7.7.60). Genes: ispDF (F6B40_12505, A0A5N0T8N3)
  4-CDP-2-C-methyl-D-erythritol 2-phosphate = 2-C-methyl-D-erythritol 2,4-cyclic diphosphate + CMP [RHEA:23864]
  2-C-methyl-D-erythritol 4-phosphate + CTP + H(+) = 4-CDP-2-C-methyl-D-erythritol + diphosphate [RHEA:13429]
Step 5 of 6: (E)-4-hydroxy-3-methylbut-2-enyl-diphosphate synthase (flavodoxin) (EC 1.17.7.3). Genes: ispG (F6B40_15105, A0A5N0T5L4)
  (2E)-4-hydroxy-3-methylbut-2-enyl diphosphate + oxidized [flavodoxin] + H2O + 2 H(+) = 2-C-methyl-D-erythritol 2,4-cyclic diphosphate + reduced [flavodoxin] [RHEA:43604]
Step 6 of 6: 4-hydroxy-3-methylbut-2-enyl diphosphate reductase (EC 1.17.7.4). Genes: ispH (F6B40_13320, A0A5N0TBK7)
  dimethylallyl diphosphate + 2 oxidized [2Fe-2S]-[ferredoxin] + H2O = (2E)-4-hydroxy-3-methylbut-2-enyl diphosphate + 2 reduced [2Fe-2S]-[ferredoxin] + 2 H(+) [RHEA:24825]
  isopentenyl diphosphate + 2 oxidized [2Fe-2S]-[ferredoxin] + H2O = (2E)-4-hydroxy-3-methylbut-2-enyl diphosphate + 2 reduced [2Fe-2S]-[ferredoxin] + 2 H(+) [RHEA:24488]

Pathway: isopentenyl diphosphate biosynthesis via DXP pathway (isoprenoid biosynthesis) in Microbacterium caowuchunii.
